# Lipopolysaccharide biosynthesis - Klebsiella planticola
KEGG pathway rpln00540
Organism: Klebsiella planticola (Prokaryotes > Bacteria > Enterobacteria > Klebsiella)
Genes are placed on KEGG's reference pathway by orthology. The organism may not use every step.
Class: Metabolism > Glycan biosynthesis and metabolism

## KDO2-lipid A biosynthesis, Raetz pathway, LpxL-LpxM type (module M00060, partly present)
Step 1: UDP-N-acetyl-alpha-D-glucosamine => UDP-3-O-(3-hydroxytetradecanoyl)-N-acetylglucosamine. (3R)-3-Hydroxytetradecanoyl-[acyl-carrier protein] + UDP-N-acetyl-alpha-D-glucosamine <=> Acyl-carrier protein + UDP-3-O-(3-hydroxytetradecanoyl)-N-acetylglucosamine (R04567, EC 2.3.1.129). Catalysed by UDP-N-acetylglucosamine acyltransferase: B1209_22160.
Step 2: UDP-3-O-(3-hydroxytetradecanoyl)-N-acetylglucosamine => UDP-3-O-(3-hydroxytetradecanoyl)-D-glucosamine. UDP-3-O-(3-hydroxytetradecanoyl)-N-acetylglucosamine + H2O <=> UDP-3-O-(3-hydroxytetradecanoyl)-D-glucosamine + Acetate (R04587, EC 3.5.1.108). Catalysed by UDP-3-O-[3-hydroxymyristoyl] N-acetylglucosamine deacetylase: B1209_22680.
Step 3: UDP-3-O-(3-hydroxytetradecanoyl)-D-glucosamine => UDP-2,3-bis(3-hydroxytetradecanoyl)glucosamine. UDP-3-O-(3-hydroxytetradecanoyl)-D-glucosamine + (3R)-3-Hydroxytetradecanoyl-[acyl-carrier protein] <=> UDP-2,3-bis(3-hydroxytetradecanoyl)glucosamine + Acyl-carrier protein (R04550, EC 2.3.1.191). Catalysed by UDP-3-O-[3-hydroxymyristoyl] glucosamine N-acyltransferase: lpxD (B1209_22170).
Step 4: UDP-2,3-bis(3-hydroxytetradecanoyl)glucosamine => Lipid X. UDP-2,3-bis(3-hydroxytetradecanoyl)glucosamine + H2O <=> UMP + Lipid X (R04549, EC 3.6.1.54). Catalysed by UDP-2,3-diacylglucosamine hydrolase: B1209_20735.
Step 5: UDP-2,3-bis(3-hydroxytetradecanoyl)glucosamine + Lipid X => Lipid A disaccharide. UDP-2,3-bis(3-hydroxytetradecanoyl)glucosamine + Lipid X <=> UDP + Lipid A disaccharide (R04606, EC 2.4.1.182). Catalysed by lipid-A-disaccharide synthase: B1209_22155.
Step 6: Lipid A disaccharide => 2,3,2'3'-Tetrakis(3-hydroxytetradecanoyl)-D-glucosaminyl-1,6-beta-D-glucosamine 1,4'-bisphosphate. Reaction R04657. No gene is listed for this step.
Step 7: 2,3,2'3'-Tetrakis(3-hydroxytetradecanoyl)-D-glucosaminyl-1,6-beta-D-glucosamine 1,4'-bisphosphate => 3-Deoxy-D-manno-octulosonyl-lipid IV(A). 2,3,2'3'-Tetrakis(3-hydroxytetradecanoyl)-D-glucosaminyl-1,6-beta-D-glucosamine 1,4'-bisphosphate + CMP-3-deoxy-D-manno-octulosonate <=> 3-Deoxy-D-manno-octulosonyl-lipid IV(A) + CMP (R04658, EC 2.4.99.12). Catalysed by 3-deoxy-D-manno-octulosonic-acid transferase: B1209_00625.
Step 8: 3-Deoxy-D-manno-octulosonyl-lipid IV(A) => KDO2-lipid IVA. 3-Deoxy-D-manno-octulosonyl-lipid IV(A) + CMP-3-deoxy-D-manno-octulosonate <=> KDO2-lipid IVA + CMP (R05074, EC 2.4.99.13). Catalysed by 3-deoxy-D-manno-octulosonic-acid transferase: B1209_00625.
Step 9: KDO2-lipid IVA => Lauroyl-KDO2-lipid IV(A). Dodecanoyl-[acyl-carrier protein] + KDO2-lipid IVA <=> Lauroyl-KDO2-lipid IV(A) + Acyl-carrier protein (R05146, EC 2.3.1.241). Catalysed by Kdo2-lipid IVA lauroyltransferase/acyltransferase: B1209_16910.
Step 10: Lauroyl-KDO2-lipid IV(A) => KDO2-lipid A. Tetradecanoyl-[acp] + Lauroyl-KDO2-lipid IV(A) <=> KDO2-lipid A + Acyl-carrier protein (R05075, EC 2.3.1.243). Catalysed by lauroyl-Kdo2-lipid IVA myristoyltransferase: B1209_09335.

## Further reactions
  1-Dephospho-KDO2-lipid A => 1-PEtN-KDO2-lipid A. Phosphatidylethanolamine + 1-Dephospho-KDO2-lipid A <=> Diacylglycerol + 1-PEtN-KDO2-lipid A (R12202, EC 2.7.8.43). Catalysed by lipid A ethanolaminephosphotransferase: B1209_18720.
  Lipid IIA => Lipid IIB. Palmitoylphosphatidylcholine + Lipid IIA <=> 2-Acyl-sn-glycero-3-phosphocholine + Lipid IIB (R12206, EC 2.3.1.251). Catalysed by lipid IVA palmitoyltransferase: B1209_09750, B1209_19495.
  2,3,2'3'-Tetrakis(3-hydroxytetradecanoyl)-D-glucosaminyl-1,6-beta-D-glucosamine 1,4'-bisphosphate => Lipid IVB. Palmitoylphosphatidylcholine + 2,3,2'3'-Tetrakis(3-hydroxytetradecanoyl)-D-glucosaminyl-1,6-beta-D-glucosamine 1,4'-bisphosphate <=> 2-Acyl-sn-glycero-3-phosphocholine + Lipid IVB (R12187, EC 2.3.1.251). Catalysed by lipid IVA palmitoyltransferase: B1209_09750, B1209_19495.
  Deacyl-lipid IVA => Deacyl-lipid IVB. Palmitoylphosphatidylcholine + Deacyl-lipid IVA <=> 2-Acyl-sn-glycero-3-phosphocholine + Deacyl-lipid IVB (R12200, EC 2.3.1.251). Catalysed by lipid IVA palmitoyltransferase: B1209_09750, B1209_19495.
  KDO2-lipid IVA => (9Z)-Hexadec-9-enoyl-KDO2-lipid IV(A). Hexadecenoyl-[acyl-carrier protein] + KDO2-lipid IVA <=> (9Z)-Hexadec-9-enoyl-KDO2-lipid IV(A) + Acyl-carrier protein (R10906, EC 2.3.1.242). Catalysed by KDO2-lipid IV(A) palmitoleoyltransferase: B1209_16180.
  (9Z)-Hexadec-9-enoyl-KDO2-lipid IV(A) => Palmitoleoyl-myristoyl-KDO2-lipid A. Tetradecanoyl-[acp] + (9Z)-Hexadec-9-enoyl-KDO2-lipid IV(A) <=> Palmitoleoyl-myristoyl-KDO2-lipid A + Acyl-carrier protein (R12197, EC 2.3.1.243). Catalysed by lauroyl-Kdo2-lipid IVA myristoyltransferase: B1209_09335.
  KDO2-lipid A => KDO2-lipid A 1-diphosphate. di-trans,poly-cis-Undecaprenyl diphosphate + KDO2-lipid A <=> di-trans,poly-cis-Undecaprenyl phosphate + KDO2-lipid A 1-diphosphate (R11186, EC 2.7.4.29). Catalysed by Kdo2-lipid A phosphotransferase: B1209_07680.
  KDO2-lipid A => PEtN-KDO2-lipid A. Phosphatidylethanolamine + KDO2-lipid A <=> 1,2-Diacyl-sn-glycerol + PEtN-KDO2-lipid A (R11204, EC 2.7.8.42). Catalysed by KDO II ethanolaminephosphotransferase: B1209_00990.
  KDO2-lipid A => KDO2-lipid A 1-(2-aminoethyl diphosphate). Phosphatidylethanolamine + KDO2-lipid A <=> Diacylglycerol + KDO2-lipid A 1-(2-aminoethyl diphosphate) (R11555, EC 2.7.8.43). Catalysed by lipid A ethanolaminephosphotransferase: B1209_18720.
  KDO2-lipid A 1-(2-aminoethyl diphosphate) => KDO2-lipid A 1,4'-bis(2-aminoethyl diphosphate). Phosphatidylethanolamine + KDO2-lipid A 1-(2-aminoethyl diphosphate) <=> Diacylglycerol + KDO2-lipid A 1,4'-bis(2-aminoethyl diphosphate) (R11557, EC 2.7.8.43). Catalysed by lipid A ethanolaminephosphotransferase: B1209_18720.
  KDO2-lipid A => C16-KDO2-lipid A. Palmitoylphosphatidylcholine + KDO2-lipid A <=> 2-Acyl-sn-glycero-3-phosphocholine + C16-KDO2-lipid A (R12211, EC 2.3.1.251). Catalysed by lipid IVA palmitoyltransferase: B1209_09750, B1209_19495.
  Octadecanoyl-[acyl-carrier protein] + H. pylori KDO2-lipid IVA <=> Stearoyl-KDO2-lipid IVA + Acyl-carrier protein (R12193, EC 2.3.1.-). Catalysed by Kdo2-lipid IVA lauroyltransferase/acyltransferase: B1209_16910.
  3-Deoxy-D-manno-octulosonyl-lipid IV(A) + CMP-3-deoxy-D-manno-octulosonate <=> Di[3-deoxy-D-manno-octulosonyl]-lipid IV(A) + CMP (R06285, EC 2.4.99.13). Catalysed by 3-deoxy-D-manno-octulosonic-acid transferase: B1209_00625.

## Other genes on the map
  B1209_00670: lipopolysaccharide heptosyltransferase 1 [K02841; EC 2.4.99.23]
  B1209_00675: ADP-heptose--LPS heptosyltransferase [K02843; EC 2.4.99.24]
  B1209_00645: putative lipopolysaccharide heptosyltransferase III [K02849; EC 2.4.99.25]
  B1209_00630: glycosyltransferase [K19354; EC 2.4.1.-]
  B1209_00640: glycosyl transferase family 1 [K02844; EC 2.4.1.-]
